MapMan bin: RNA biosynthesis > transcriptional regulation > AHL transcription factor superfamily > clade-B transcription factor (AHL)
Species: Trochodendron aralioides
Database: MapMan bin assignment (PLAZA 5.0)
Identifier: 15.5.8.2
Parent bin: RNA biosynthesis > transcriptional regulation > AHL transcription factor superfamily

Genes assigned to this bin (14):
- TAR375G1054
- TAR374G1224
- TAR636G1270
- TAR362G0480
- TAR381G1455
- TAR628G0911
- TAR376G0766
- TAR623G0244
- TAR374G0895
- TAR636G0098
- TAR375G0829
- TAR636G0791
- TAR375G0962
- TAR633G2065
